Organism: Ictidomys tridecemlineatus
Source: Rat Genome Database Pathway Ontology annotations
Evidence codes: ISO sequence orthology

Genes annotated directly: ISO from SMPDB (4):
- Abcb1 (ATP binding cassette subfamily B member 1)
- LOC101961588 (cytochrome P450 2D17)
- Slc6a4 (solute carrier family 6 member 4)
- Slc6a2 (solute carrier family 6 member 2)

Pathway: venlafaxine pharmacokinetics pathway
The pathway of processing - absorption, distribution, metabolism or elimination - of venlafaxine. Genetic variations can result in changes in the availability of the drug.
Identifier: PW:0002474
Parent terms: is a venlafaxine drug pathway
